# Protein translocation > chloroplast > inner envelope TIC translocation system > translocation channel (Tic110)

Organism: Helianthus annuus
Source: MapMan bin assignment (PLAZA 5.0)

Genes assigned to this bin (1):
- HanXRQChr08g0228441

Identifier: 23.1.3.2
Parent bin: Protein translocation > chloroplast > inner envelope TIC translocation system
